CDP-diacylglycerol biosynthesis in Rhodobacter maris

Class: Phospholipid metabolism. Proteins placed by automatic annotation (unreviewed entries).

Sub-pathway: CDP-diacylglycerol from sn-glycerol 3-phosphate
Step 3 of 3: phosphatidate cytidylyltransferase (EC 2.7.7.41). Genes: SAMN05877831_106144 (A0A285SQ23)
  a 1,2-diacyl-sn-glycero-3-phosphate + CTP + H(+) = a CDP-1,2-diacyl-sn-glycerol + diphosphate [RHEA:16229]
